Organism: Mus musculus (translated from human by orthology)
Evidence: text mining, prediction, high-throughput screens or automatic expansion of pathway diagrams; not curated as such by hand

Text-mined or predicted regulation:
- Transcription factors without a cited paper, each regulates transcription of [this gene product]: Gata2 [PAZAR, DoRothEA confidence D]

Target: Sox7
Identifier: P40646
Protein name: Transcription factor SOX-7